Organism: Prunella himalayana. Proteins placed by automatic annotation (unreviewed entries).

Sub-pathway: CTP from UDP
Step 2 of 2: CTP synthase (glutamine hydrolyzing) (EC 6.3.4.2). Genes: Ctps2 (PRUHIM_R04185, A0A7K5R0F6), Ctps1 (PRUHIM_R07129, A0A7K5R504)
  UTP + L-glutamine + ATP + H2O = CTP + L-glutamate + ADP + phosphate + 2 H(+) [RHEA:26426]

Pathway: CTP biosynthesis via de novo pathway (pyrimidine metabolism) in Prunella himalayana.
